Regulon: Do004505.1 targets
Species: Dichanthelium oligosanthes
Database: PlantRegMap
Method: promoter motif matches that lie in conserved elements or pass the FunTFBS conservation filter

Targets with a functional binding site (FunTFBS) (1):
Do029652.1

Targets with a motif in a conserved element (16):
Do023840.1, Do009645.1, Do008667.1, Do026254.1, Do018152.1, Do023087.1, Do006761.1, Do016885.1, Do020588.1, Do013006.1, Do021147.1, Do002890.1, Do023203.1, Do004262.1, Do024900.1, Do023085.1
